# RNA polymerase - Shewanella youngdeokensis
KEGG pathway syou03020
Organism: Shewanella youngdeokensis (Prokaryotes > Bacteria > other Gammaproteobacteria > Shewanella)
The steps and any description are KEGG's general ones. This genome's genes are matched to them by orthology.
Only part of this genome's gene assignments is listed here.
Class: Genetic Information Processing > Transcription

[Genes]
* rpoA (RGE70_17825): DNA-directed RNA polymerase subunit alpha [K03040; EC 2.7.7.6]
* rpoB (RGE70_17985): DNA-directed RNA polymerase subunit beta [K03043; EC 2.7.7.6]
* rpoC (RGE70_17980): DNA-directed RNA polymerase subunit beta' [K03046; EC 2.7.7.6]
* rpoZ (RGE70_16675): DNA-directed RNA polymerase subunit omega [K03060; EC 2.7.7.6]
